Gut microbiome atlas model msp_1204: Glycerolipid metabolism
Organism: [Bacilli] bacterium Phil2 (metagenomic species pangenome msp_1204)
7 reactions.
The model file names no subsystems; reactions are grouped by the subsystem or pathway that their identifiers have in BiGG, VMH, KEGG or MetaCyc, so a group may be only a fragment of its pathway.

1. Glycerol-ester acylhydrolase (rxn00983), EC 3.1.1.23, 3.1.1.79
   H2O + Glyceride -> Carboxylic acid + H+ + Glycerol  (cytosol)

2. ATP:glycerol 3-phosphotransferase (rxn00615), EC 2.7.1.30
   ATP + Glycerol -> ADP + Glycerol-3-phosphate  (cytosol)

3. 1-acylglycerol-3-phosphate O-acyltransferase (rxn06140), EC 2.3.1.51
   1-Acyl-sn-glycerol 3-phosphate + Acyl-CoA -> CoA + 1,2-diacyl-sn-glycerol 3-phosphate  (cytosol)

4. ATP:1,2-diacylglycerol 3-phosphotransferase (rxn06139), EC 2.7.1.107
   ATP + 1,2-Diacyl-sn-glycerol -> ADP + 1,2-diacyl-sn-glycerol 3-phosphate  (cytosol)

5. UDPglucose:1,2-diacylglycerol 3-D-glucosyltransferase (rxn06219), EC 2.4.1.157
   UDP-glucose + 1,2-Diacyl-sn-glycerol <-> UDP + Glcbeta1->3acyl2Gro  (cytosol)

6. Diglucosyl diacylglycerol synthase (rxn06671), EC 2.4.1.-
   UDP-glucose + Glcbeta1->3acyl2Gro <-> UDP + Diglucosyl-diacylglycerol  (cytosol)

7. Phosphatidylglycerol:membrane-derived-oligosaccharide-D-glucose (rxn06850), EC 2.7.8.20
   Phosphatidylglycerol + Diglucosyl-diacylglycerol <-> 1,2-Diacyl-sn-glycerol + Glycerophosphoglycoglycerolipid  (cytosol)